One subsystem of AGORA2 Actinomyces europaeus UMB0652 ERR1203664 17957 1 76 1, a genome-scale metabolic model of Actinomyces europaeus UMB0652 ERR1203664 17957 1 76 1, version 2.01: 5 reactions and 5 genes.

- ATP + GTP → AMP + Guanosine 3-diphosphate 5-triphosphate + proton in the cytosol. GTP diphosphokinase (EC 2.7.6.5), encoded by CJ185_RS01300. MetaNetX MNXR69192.
- Water + NMN → hydrogenphosphate + N-Ribosylnicotinamide in the cytosol. 5-Nucleotidase (dTMP) (EC 3.1.3.35, 3.1.3.5, 3.1.3.89), encoded by CJ185_RS03725 or CJ185_RS05355. MetaNetX MNXR15016.
- ATP + Riboflavin → ADP + FMN + proton in the cytosol. Riboflavin Kinase (EC 2.7.1.26), encoded by CJ185_RS00385 and CJ185_RS00385. KEGG R00549; MetaNetX MNXR103429.
- ATP + FMN + proton → Flavin adenine dinucleotide oxidized + Diphosphate in the cytosol. FMN Adenylyltransferase (EC 2.7.7.2), encoded by CJ185_RS00385 and CJ185_RS00385. Rhea 17240; KEGG R00161; MetaNetX MNXR95501.
- FMN + proton + Nicotinamide adenine dinucleotide - reduced → Reduced FMN + Nicotinamide adenine dinucleotide in the cytosol. FMN reductase (EC 1.5.1.29), encoded by CJ185_RS05950. MetaNetX MNXR69003.

Subsystem: Vitamin B2 metabolism